A KEGG organism pathway
Organism: Pyricularia pennisetigena (Eukaryotes > Fungi > Ascomycetes > Sordariomycetes)
Genes are placed on KEGG's reference pathway by orthology. The organism may not use every step.

Reactions:
* (3S)-3-Hydroxyacyl-CoA <=> trans-2,3-Dehydroacyl-CoA. (3S)-3-Hydroxyacyl-CoA <=> trans-2,3-Dehydroacyl-CoA + H2O (R02685, EC 4.2.1.17). Catalysed by enoyl-CoA hydratase: PpBr36_00875.
* trans-2,3-Dehydroacyl-CoA => Acyl-CoA. Acyl-CoA + NADP+ <=> trans-2,3-Dehydroacyl-CoA + NADPH + H+ (R07162, EC 1.3.1.38). Catalysed by mitochondrial enoyl-[acyl-carrier protein] reductase / trans-2-enoyl-CoA reductase: PpBr36_09909.
* (S)-Hydroxyhexanoyl-CoA <=> trans-Hex-2-enoyl-CoA. (S)-Hydroxyhexanoyl-CoA <=> trans-Hex-2-enoyl-CoA + H2O (R04749, EC 4.2.1.17). Catalysed by enoyl-CoA hydratase: PpBr36_00875.
* trans-Hex-2-enoyl-CoA => Hexanoyl-CoA. trans-Hex-2-enoyl-CoA + NADPH + H+ <=> Hexanoyl-CoA + NADP+ (R06985, EC 1.3.1.38). Catalysed by mitochondrial enoyl-[acyl-carrier protein] reductase / trans-2-enoyl-CoA reductase: PpBr36_09909.
* (S)-3-Hydroxyoctanoyl-CoA <=> trans-Oct-2-enoyl-CoA. (S)-3-Hydroxyoctanoyl-CoA <=> trans-Oct-2-enoyl-CoA + H2O (R04746, EC 4.2.1.17). Catalysed by enoyl-CoA hydratase: PpBr36_00875.
* trans-Oct-2-enoyl-CoA => Octanoyl-CoA. Octanoyl-CoA + NADP+ <=> trans-Oct-2-enoyl-CoA + NADPH + H+ (R03776, EC 1.3.1.38). Catalysed by mitochondrial enoyl-[acyl-carrier protein] reductase / trans-2-enoyl-CoA reductase: PpBr36_09909.
* (S)-Hydroxydecanoyl-CoA <=> trans-Dec-2-enoyl-CoA. (S)-Hydroxydecanoyl-CoA <=> trans-Dec-2-enoyl-CoA + H2O (R04744, EC 4.2.1.17). Catalysed by enoyl-CoA hydratase: PpBr36_00875.
* trans-Dec-2-enoyl-CoA => Decanoyl-CoA. Decanoyl-CoA + NADP+ <=> trans-Dec-2-enoyl-CoA + NADPH + H+ (R04753, EC 1.3.1.38). Catalysed by mitochondrial enoyl-[acyl-carrier protein] reductase / trans-2-enoyl-CoA reductase: PpBr36_09909.
* (S)-3-Hydroxydodecanoyl-CoA <=> 2-trans-Dodecenoyl-CoA. (S)-3-Hydroxydodecanoyl-CoA <=> 2-trans-Dodecenoyl-CoA + H2O (R04170, EC 4.2.1.17). Catalysed by enoyl-CoA hydratase: PpBr36_00875.
* 2-trans-Dodecenoyl-CoA => Lauroyl-CoA. Lauroyl-CoA + NADP+ <=> 2-trans-Dodecenoyl-CoA + NADPH + H+ (R03856, EC 1.3.1.38). Catalysed by mitochondrial enoyl-[acyl-carrier protein] reductase / trans-2-enoyl-CoA reductase: PpBr36_09909.
* (S)-3-Hydroxytetradecanoyl-CoA <=> trans-Tetradec-2-enoyl-CoA. (S)-3-Hydroxytetradecanoyl-CoA <=> trans-Tetradec-2-enoyl-CoA + H2O (R04740, EC 4.2.1.17). Catalysed by enoyl-CoA hydratase: PpBr36_00875.
* trans-Tetradec-2-enoyl-CoA => Tetradecanoyl-CoA. Tetradecanoyl-CoA + NADP+ <=> trans-Tetradec-2-enoyl-CoA + NADPH + H+ (R03989, EC 1.3.1.38). Catalysed by mitochondrial enoyl-[acyl-carrier protein] reductase / trans-2-enoyl-CoA reductase: PpBr36_09909.
* (S)-3-Hydroxyhexadecanoyl-CoA <=> trans-Hexadec-2-enoyl-CoA. (S)-3-Hydroxyhexadecanoyl-CoA <=> trans-Hexadec-2-enoyl-CoA + H2O (R04738, EC 4.2.1.17). Catalysed by enoyl-CoA hydratase: PpBr36_00875.
* trans-Hexadec-2-enoyl-CoA => Palmitoyl-CoA. Palmitoyl-CoA + NADP+ <=> trans-Hexadec-2-enoyl-CoA + NADPH + H+ (R01278, EC 1.3.1.38). Catalysed by mitochondrial enoyl-[acyl-carrier protein] reductase / trans-2-enoyl-CoA reductase: PpBr36_09909.
* Palmitoyl-CoA => Hexadecanoic acid. Palmitoyl-CoA + H2O <=> CoA + Hexadecanoic acid (R01274, EC 3.1.2.22). Catalysed by palmitoyl-protein thioesterase: PpBr36_03291.
* Malonyl-CoA + Very-long-chain acyl-CoA => Very-long-chain 3-oxoacyl-CoA. Very-long-chain acyl-CoA + Malonyl-CoA <=> Very-long-chain 3-oxoacyl-CoA + CO2 + CoA (R10825, EC 2.3.1.199). Catalysed by fatty acid elongase 3: PpBr36_01921.
* Very-long-chain 3-oxoacyl-CoA => Very-long-chain (3R)-3-hydroxyacyl-CoA. Very-long-chain (3R)-3-hydroxyacyl-CoA + NADP+ <=> Very-long-chain 3-oxoacyl-CoA + NADPH + H+ (R10826, EC 1.1.1.330). Catalysed by 17beta-estradiol 17-dehydrogenase / very-long-chain 3-oxoacyl-CoA reductase: PpBr36_03470.
* Very-long-chain (3R)-3-hydroxyacyl-CoA => Very-long-chain trans-2,3-dehydroacyl-CoA. Very-long-chain (3R)-3-hydroxyacyl-CoA <=> Very-long-chain trans-2,3-dehydroacyl-CoA + H2O (R10827, EC 4.2.1.134). Catalysed by very-long-chain (3R)-3-hydroxyacyl-CoA dehydratase: PpBr36_02581, PpBr36_03345.
* Very-long-chain trans-2,3-dehydroacyl-CoA => Long-chain acyl-CoA. Very-long-chain acyl-CoA + NADP+ <=> Very-long-chain trans-2,3-dehydroacyl-CoA + NADPH + H+ (R10828, EC 1.3.1.93). Catalysed by very-long-chain enoyl-CoA reductase: PpBr36_06385.

Name of this pathway: Fatty acid elongation - Pyricularia pennisetigena
KEGG pathway ppei00062
Class: Metabolism > Lipid metabolism

Modules complete in this genome:
* Fatty acid elongation in endoplasmic reticulum (M00415)
